Pathway: Nucleotide excision repair - Capillimicrobium parvum
KEGG pathway sbae03420
Organism: Capillimicrobium parvum (Prokaryotes > Bacteria > Actinomycetota > Capillimicrobium)
Projected from a reference pathway through KEGG orthologs, so not all of it need apply to this organism.
Class: Genetic Information Processing > Replication and repair

## Genes
- mfd (DSM104329_01042): Transcription-repair-coupling factor [K03723; EC 5.6.2.4]
- uvrA_2 (DSM104329_03864): UvrABC system protein A [K03701]
- uvrB (DSM104329_03871): UvrABC system protein B [K03702]
- uvrC_1 (DSM104329_01587): UvrABC system protein C [K03703]
- pcrA (DSM104329_02637): ATP-dependent DNA helicase PcrA [K03657; EC 5.6.2.4]
- polA_1 (DSM104329_03886): DNA polymerase I [K02335; EC 2.7.7.7]
- ligA_1 (DSM104329_02805): DNA ligase [K01972; EC 6.5.1.2]
- ligA_2 (DSM104329_04633): DNA ligase [K01972; EC 6.5.1.2]
